Glycerophospholipid metabolism in Kluyveromyces lactis (part 5 of 8)
Subsystem of ecModel_batch_improved (Yeast-Species-GEMs, ec_Kluyveromyces_lactis_GEM), a genome-scale metabolic model of Kluyveromyces lactis. It holds 907 reactions and 36 genes.

485. MLCL (1-18:1, 2-16:1, 4-16:1):PC (1-16:1, 2-18:1) acyltransferase, mitochondrial membrane, EC 2.3.1.23
   monolysocardiolipin (1-18:1, 2-16:1, 4-16:1) + phosphatidylcholine (1-16:1, 2-18:1) -> cardiolipin (1-18:1, 2-16:1, 3-18:1, 4-16:1) + 1-acylglycerophosphocholine (16:1)  (mitochondrial membrane)
   Genes: Q6CVM2_KLULA

486. MLCL (1-18:1, 2-16:1, 4-16:1):PC (1-16:1, 2-18:1) acyltransferase, mitochondrial membrane (reversible), EC 2.3.1.23
   cardiolipin (1-18:1, 2-16:1, 3-18:1, 4-16:1) + 1-acylglycerophosphocholine (16:1) -> monolysocardiolipin (1-18:1, 2-16:1, 4-16:1) + phosphatidylcholine (1-16:1, 2-18:1)  (mitochondrial membrane)
   Genes: Q6CVM2_KLULA

487. MLCL (1-18:1, 2-16:1, 4-16:1):PC (1-18:0, 2-18:1) acyltransferase, mitochondrial membrane, EC 2.3.1.23
   monolysocardiolipin (1-18:1, 2-16:1, 4-16:1) + phosphatidylcholine (1-18:0, 2-18:1) -> cardiolipin (1-18:1, 2-16:1, 3-18:1, 4-16:1) + 1-acylglycerophosphocholine (18:0)  (mitochondrial membrane)
   Genes: Q6CVM2_KLULA

488. MLCL (1-18:1, 2-16:1, 4-16:1):PC (1-18:0, 2-18:1) acyltransferase, mitochondrial membrane (reversible), EC 2.3.1.23
   cardiolipin (1-18:1, 2-16:1, 3-18:1, 4-16:1) + 1-acylglycerophosphocholine (18:0) -> monolysocardiolipin (1-18:1, 2-16:1, 4-16:1) + phosphatidylcholine (1-18:0, 2-18:1)  (mitochondrial membrane)
   Genes: Q6CVM2_KLULA

489. MLCL (1-18:1, 2-16:1, 4-16:1):PC (1-18:1, 2-18:1) acyltransferase, mitochondrial membrane, EC 2.3.1.23
   monolysocardiolipin (1-18:1, 2-16:1, 4-16:1) + phosphatidylcholine (1-18:1, 2-18:1) -> cardiolipin (1-18:1, 2-16:1, 3-18:1, 4-16:1) + 1-acylglycerophosphocholine (18:1)  (mitochondrial membrane)
   Genes: Q6CVM2_KLULA

490. MLCL (1-18:1, 2-16:1, 4-16:1):PC (1-18:1, 2-18:1) acyltransferase, mitochondrial membrane (reversible), EC 2.3.1.23
   cardiolipin (1-18:1, 2-16:1, 3-18:1, 4-16:1) + 1-acylglycerophosphocholine (18:1) -> monolysocardiolipin (1-18:1, 2-16:1, 4-16:1) + phosphatidylcholine (1-18:1, 2-18:1)  (mitochondrial membrane)
   Genes: Q6CVM2_KLULA

491. MLCL (2-16:1, 3-18:0, 4-16:1):PC (1-18:1, 2-18:1) acyltransferase, mitochondrial membrane, EC 2.3.1.23
   monolysocardiolipin (2-16:1, 3-18:0, 4-16:1) + phosphatidylcholine (1-18:1, 2-18:1) -> cardiolipin (1-18:1, 2-16:1, 3-18:0, 4-16:1) + 1-acylglycerophosphocholine (18:1)  (mitochondrial membrane)
   Genes: Q6CVM2_KLULA

492. CL (1-18:1, 2-16:1, 3-18:0, 4-16:1) phospholipase (3-position), mitochondrial membrane, EC 3.5.1.-
   H2O + cardiolipin (1-18:1, 2-16:1, 3-18:0, 4-16:1) -> H+ + stearate + monolysocardiolipin (1-18:1, 2-16:1, 4-16:1)  (mitochondrial membrane)
   Genes: Q6CVD3_KLULA

493. MLCL (2-16:1, 3-18:0, 4-16:1):PC (1-16:0, 2-18:1) acyltransferase, mitochondrial membrane (reversible), EC 2.3.1.23
   cardiolipin (1-18:1, 2-16:1, 3-18:0, 4-16:1) + 1-acylglycerophosphocholine (16:0) -> monolysocardiolipin (2-16:1, 3-18:0, 4-16:1) + phosphatidylcholine (1-16:0, 2-18:1)  (mitochondrial membrane)
   Genes: Q6CVM2_KLULA

494. MLCL (2-16:1, 3-18:0, 4-16:1):PC (1-16:0, 2-16:1) acyltransferase, mitochondrial membrane, EC 2.3.1.23
   monolysocardiolipin (2-16:1, 3-18:0, 4-16:1) + phosphatidylcholine (1-16:0, 2-16:1) -> cardiolipin (1-16:1, 2-16:1, 3-18:0, 4-16:1) + 1-acylglycerophosphocholine (16:0)  (mitochondrial membrane)
   Genes: Q6CVM2_KLULA

495. CL (1-16:1, 2-16:1, 3-18:0, 4-16:1) phospholipase (3-position), mitochondrial membrane, EC 3.5.1.-
   H2O + cardiolipin (1-16:1, 2-16:1, 3-18:0, 4-16:1) -> H+ + stearate + monolysocardiolipin (1-16:1, 2-16:1, 4-16:1)  (mitochondrial membrane)
   Genes: Q6CVD3_KLULA

496. MLCL (2-16:1, 3-18:0, 4-16:1):PC (1-16:0, 2-16:1) acyltransferase, mitochondrial membrane (reversible), EC 2.3.1.23
   cardiolipin (1-16:1, 2-16:1, 3-18:0, 4-16:1) + 1-acylglycerophosphocholine (16:0) -> monolysocardiolipin (2-16:1, 3-18:0, 4-16:1) + phosphatidylcholine (1-16:0, 2-16:1)  (mitochondrial membrane)
   Genes: Q6CVM2_KLULA

497. MLCL (2-16:1, 3-18:0, 4-16:1):PC (1-16:1, 2-16:1) acyltransferase, mitochondrial membrane, EC 2.3.1.23
   monolysocardiolipin (2-16:1, 3-18:0, 4-16:1) + phosphatidylcholine (1-16:1, 2-16:1) -> cardiolipin (1-16:1, 2-16:1, 3-18:0, 4-16:1) + 1-acylglycerophosphocholine (16:1)  (mitochondrial membrane)
   Genes: Q6CVM2_KLULA

498. MLCL (2-16:1, 3-18:0, 4-16:1):PC (1-16:1, 2-16:1) acyltransferase, mitochondrial membrane (reversible), EC 2.3.1.23
   cardiolipin (1-16:1, 2-16:1, 3-18:0, 4-16:1) + 1-acylglycerophosphocholine (16:1) -> monolysocardiolipin (2-16:1, 3-18:0, 4-16:1) + phosphatidylcholine (1-16:1, 2-16:1)  (mitochondrial membrane)
   Genes: Q6CVM2_KLULA

499. MLCL (2-16:1, 3-18:0, 4-16:1):PC (1-18:0, 2-16:1) acyltransferase, mitochondrial membrane, EC 2.3.1.23
   monolysocardiolipin (2-16:1, 3-18:0, 4-16:1) + phosphatidylcholine (1-18:0, 2-16:1) -> cardiolipin (1-16:1, 2-16:1, 3-18:0, 4-16:1) + 1-acylglycerophosphocholine (18:0)  (mitochondrial membrane)
   Genes: Q6CVM2_KLULA

500. MLCL (2-16:1, 3-18:0, 4-16:1):PC (1-18:0, 2-16:1) acyltransferase, mitochondrial membrane (reversible), EC 2.3.1.23
   cardiolipin (1-16:1, 2-16:1, 3-18:0, 4-16:1) + 1-acylglycerophosphocholine (18:0) -> monolysocardiolipin (2-16:1, 3-18:0, 4-16:1) + phosphatidylcholine (1-18:0, 2-16:1)  (mitochondrial membrane)
   Genes: Q6CVM2_KLULA

501. MLCL (2-16:1, 3-18:0, 4-16:1):PC (1-18:1, 2-16:1) acyltransferase, mitochondrial membrane, EC 2.3.1.23
   monolysocardiolipin (2-16:1, 3-18:0, 4-16:1) + phosphatidylcholine (1-18:1, 2-16:1) -> cardiolipin (1-16:1, 2-16:1, 3-18:0, 4-16:1) + 1-acylglycerophosphocholine (18:1)  (mitochondrial membrane)
   Genes: Q6CVM2_KLULA

502. MLCL (2-16:1, 3-18:0, 4-16:1):PC (1-18:1, 2-16:1) acyltransferase, mitochondrial membrane (reversible), EC 2.3.1.23
   cardiolipin (1-16:1, 2-16:1, 3-18:0, 4-16:1) + 1-acylglycerophosphocholine (18:1) -> monolysocardiolipin (2-16:1, 3-18:0, 4-16:1) + phosphatidylcholine (1-18:1, 2-16:1)  (mitochondrial membrane)
   Genes: Q6CVM2_KLULA

503. MLCL (2-16:1, 3-18:0, 4-16:1):PC (1-16:0, 2-18:1) acyltransferase, mitochondrial membrane, EC 2.3.1.23
   monolysocardiolipin (2-16:1, 3-18:0, 4-16:1) + phosphatidylcholine (1-16:0, 2-18:1) -> cardiolipin (1-18:1, 2-16:1, 3-18:0, 4-16:1) + 1-acylglycerophosphocholine (16:0)  (mitochondrial membrane)
   Genes: Q6CVM2_KLULA

504. MLCL (2-16:1, 3-18:0, 4-16:1):PC (1-16:1, 2-18:1) acyltransferase, mitochondrial membrane (reversible), EC 2.3.1.23
   cardiolipin (1-18:1, 2-16:1, 3-18:0, 4-16:1) + 1-acylglycerophosphocholine (16:1) -> monolysocardiolipin (2-16:1, 3-18:0, 4-16:1) + phosphatidylcholine (1-16:1, 2-18:1)  (mitochondrial membrane)
   Genes: Q6CVM2_KLULA

505. MLCL (2-16:1, 3-18:0, 4-16:1):PC (1-16:1, 2-18:1) acyltransferase, mitochondrial membrane, EC 2.3.1.23
   monolysocardiolipin (2-16:1, 3-18:0, 4-16:1) + phosphatidylcholine (1-16:1, 2-18:1) -> cardiolipin (1-18:1, 2-16:1, 3-18:0, 4-16:1) + 1-acylglycerophosphocholine (16:1)  (mitochondrial membrane)
   Genes: Q6CVM2_KLULA

506. MLCL (2-16:1, 3-18:0, 4-16:1):PC (1-18:0, 2-18:1) acyltransferase, mitochondrial membrane (reversible), EC 2.3.1.23
   cardiolipin (1-18:1, 2-16:1, 3-18:0, 4-16:1) + 1-acylglycerophosphocholine (18:0) -> monolysocardiolipin (2-16:1, 3-18:0, 4-16:1) + phosphatidylcholine (1-18:0, 2-18:1)  (mitochondrial membrane)
   Genes: Q6CVM2_KLULA

507. MLCL (2-16:1, 3-18:0, 4-16:1):PC (1-18:0, 2-18:1) acyltransferase, mitochondrial membrane, EC 2.3.1.23
   monolysocardiolipin (2-16:1, 3-18:0, 4-16:1) + phosphatidylcholine (1-18:0, 2-18:1) -> cardiolipin (1-18:1, 2-16:1, 3-18:0, 4-16:1) + 1-acylglycerophosphocholine (18:0)  (mitochondrial membrane)
   Genes: Q6CVM2_KLULA

508. MLCL (2-16:1, 3-18:0, 4-16:1):PC (1-18:1, 2-18:1) acyltransferase, mitochondrial membrane (reversible), EC 2.3.1.23
   cardiolipin (1-18:1, 2-16:1, 3-18:0, 4-16:1) + 1-acylglycerophosphocholine (18:1) -> monolysocardiolipin (2-16:1, 3-18:0, 4-16:1) + phosphatidylcholine (1-18:1, 2-18:1)  (mitochondrial membrane)
   Genes: Q6CVM2_KLULA

509. MLCL (2-16:1, 3-16:0, 4-18:1):PC (1-18:1, 2-18:1) acyltransferase, mitochondrial membrane, EC 2.3.1.23
   monolysocardiolipin (2-16:1, 3-16:0, 4-18:1) + phosphatidylcholine (1-18:1, 2-18:1) -> cardiolipin (1-18:1, 2-16:1, 3-16:0, 4-18:1) + 1-acylglycerophosphocholine (18:1)  (mitochondrial membrane)
   Genes: Q6CVM2_KLULA

510. CL (1-18:1, 2-16:1, 3-16:0, 4-18:1) phospholipase (3-position), mitochondrial membrane, EC 3.5.1.-
   H2O + cardiolipin (1-18:1, 2-16:1, 3-16:0, 4-18:1) -> H+ + palmitate + monolysocardiolipin (1-18:1, 2-16:1, 4-18:1)  (mitochondrial membrane)
   Genes: Q6CVD3_KLULA

511. MLCL (1-18:1, 2-16:1, 4-18:1):PC (1-16:0, 2-16:1) acyltransferase, mitochondrial membrane, EC 2.3.1.23
   monolysocardiolipin (1-18:1, 2-16:1, 4-18:1) + phosphatidylcholine (1-16:0, 2-16:1) -> cardiolipin (1-18:1, 2-16:1, 3-16:1, 4-18:1) + 1-acylglycerophosphocholine (16:0)  (mitochondrial membrane)
   Genes: Q6CVM2_KLULA

512. MLCL (2-16:1, 3-16:1, 4-18:1):PC (1-16:0, 2-18:1) acyltransferase, mitochondrial membrane (reversible), EC 2.3.1.23
   cardiolipin (1-18:1, 2-16:1, 3-16:1, 4-18:1) + 1-acylglycerophosphocholine (16:0) -> monolysocardiolipin (2-16:1, 3-16:1, 4-18:1) + phosphatidylcholine (1-16:0, 2-18:1)  (mitochondrial membrane)
   Genes: Q6CVM2_KLULA

513. MLCL (2-16:1, 3-16:1, 4-18:1):PC (1-16:0, 2-16:1) acyltransferase, mitochondrial membrane, EC 2.3.1.23
   monolysocardiolipin (2-16:1, 3-16:1, 4-18:1) + phosphatidylcholine (1-16:0, 2-16:1) -> cardiolipin (1-16:1, 2-16:1, 3-16:1, 4-18:1) + 1-acylglycerophosphocholine (16:0)  (mitochondrial membrane)
   Genes: Q6CVM2_KLULA

514. MLCL (2-16:1, 3-16:1, 4-18:1):PC (1-16:0, 2-16:1) acyltransferase, mitochondrial membrane (reversible), EC 2.3.1.23
   cardiolipin (1-16:1, 2-16:1, 3-16:1, 4-18:1) + 1-acylglycerophosphocholine (16:0) -> monolysocardiolipin (2-16:1, 3-16:1, 4-18:1) + phosphatidylcholine (1-16:0, 2-16:1)  (mitochondrial membrane)
   Genes: Q6CVM2_KLULA

515. MLCL (2-16:1, 3-16:1, 4-18:1):PC (1-16:1, 2-16:1) acyltransferase, mitochondrial membrane, EC 2.3.1.23
   monolysocardiolipin (2-16:1, 3-16:1, 4-18:1) + phosphatidylcholine (1-16:1, 2-16:1) -> cardiolipin (1-16:1, 2-16:1, 3-16:1, 4-18:1) + 1-acylglycerophosphocholine (16:1)  (mitochondrial membrane)
   Genes: Q6CVM2_KLULA

516. MLCL (2-16:1, 3-16:1, 4-18:1):PC (1-16:1, 2-16:1) acyltransferase, mitochondrial membrane (reversible), EC 2.3.1.23
   cardiolipin (1-16:1, 2-16:1, 3-16:1, 4-18:1) + 1-acylglycerophosphocholine (16:1) -> monolysocardiolipin (2-16:1, 3-16:1, 4-18:1) + phosphatidylcholine (1-16:1, 2-16:1)  (mitochondrial membrane)
   Genes: Q6CVM2_KLULA

517. MLCL (2-16:1, 3-16:1, 4-18:1):PC (1-18:0, 2-16:1) acyltransferase, mitochondrial membrane, EC 2.3.1.23
   monolysocardiolipin (2-16:1, 3-16:1, 4-18:1) + phosphatidylcholine (1-18:0, 2-16:1) -> cardiolipin (1-16:1, 2-16:1, 3-16:1, 4-18:1) + 1-acylglycerophosphocholine (18:0)  (mitochondrial membrane)
   Genes: Q6CVM2_KLULA

518. MLCL (2-16:1, 3-16:1, 4-18:1):PC (1-18:0, 2-16:1) acyltransferase, mitochondrial membrane (reversible), EC 2.3.1.23
   cardiolipin (1-16:1, 2-16:1, 3-16:1, 4-18:1) + 1-acylglycerophosphocholine (18:0) -> monolysocardiolipin (2-16:1, 3-16:1, 4-18:1) + phosphatidylcholine (1-18:0, 2-16:1)  (mitochondrial membrane)
   Genes: Q6CVM2_KLULA

519. MLCL (2-16:1, 3-16:1, 4-18:1):PC (1-18:1, 2-16:1) acyltransferase, mitochondrial membrane, EC 2.3.1.23
   monolysocardiolipin (2-16:1, 3-16:1, 4-18:1) + phosphatidylcholine (1-18:1, 2-16:1) -> cardiolipin (1-16:1, 2-16:1, 3-16:1, 4-18:1) + 1-acylglycerophosphocholine (18:1)  (mitochondrial membrane)
   Genes: Q6CVM2_KLULA

520. MLCL (2-16:1, 3-16:1, 4-18:1):PC (1-18:1, 2-16:1) acyltransferase, mitochondrial membrane (reversible), EC 2.3.1.23
   cardiolipin (1-16:1, 2-16:1, 3-16:1, 4-18:1) + 1-acylglycerophosphocholine (18:1) -> monolysocardiolipin (2-16:1, 3-16:1, 4-18:1) + phosphatidylcholine (1-18:1, 2-16:1)  (mitochondrial membrane)
   Genes: Q6CVM2_KLULA

521. MLCL (2-16:1, 3-16:1, 4-18:1):PC (1-16:0, 2-18:1) acyltransferase, mitochondrial membrane, EC 2.3.1.23
   monolysocardiolipin (2-16:1, 3-16:1, 4-18:1) + phosphatidylcholine (1-16:0, 2-18:1) -> cardiolipin (1-18:1, 2-16:1, 3-16:1, 4-18:1) + 1-acylglycerophosphocholine (16:0)  (mitochondrial membrane)
   Genes: Q6CVM2_KLULA

522. MLCL (2-16:1, 3-16:1, 4-18:1):PC (1-16:1, 2-18:1) acyltransferase, mitochondrial membrane (reversible), EC 2.3.1.23
   cardiolipin (1-18:1, 2-16:1, 3-16:1, 4-18:1) + 1-acylglycerophosphocholine (16:1) -> monolysocardiolipin (2-16:1, 3-16:1, 4-18:1) + phosphatidylcholine (1-16:1, 2-18:1)  (mitochondrial membrane)
   Genes: Q6CVM2_KLULA

523. MLCL (2-16:1, 3-16:1, 4-18:1):PC (1-16:1, 2-18:1) acyltransferase, mitochondrial membrane, EC 2.3.1.23
   monolysocardiolipin (2-16:1, 3-16:1, 4-18:1) + phosphatidylcholine (1-16:1, 2-18:1) -> cardiolipin (1-18:1, 2-16:1, 3-16:1, 4-18:1) + 1-acylglycerophosphocholine (16:1)  (mitochondrial membrane)
   Genes: Q6CVM2_KLULA

524. MLCL (2-16:1, 3-16:1, 4-18:1):PC (1-18:0, 2-18:1) acyltransferase, mitochondrial membrane (reversible), EC 2.3.1.23
   cardiolipin (1-18:1, 2-16:1, 3-16:1, 4-18:1) + 1-acylglycerophosphocholine (18:0) -> monolysocardiolipin (2-16:1, 3-16:1, 4-18:1) + phosphatidylcholine (1-18:0, 2-18:1)  (mitochondrial membrane)
   Genes: Q6CVM2_KLULA

525. MLCL (2-16:1, 3-16:1, 4-18:1):PC (1-18:0, 2-18:1) acyltransferase, mitochondrial membrane, EC 2.3.1.23
   monolysocardiolipin (2-16:1, 3-16:1, 4-18:1) + phosphatidylcholine (1-18:0, 2-18:1) -> cardiolipin (1-18:1, 2-16:1, 3-16:1, 4-18:1) + 1-acylglycerophosphocholine (18:0)  (mitochondrial membrane)
   Genes: Q6CVM2_KLULA

526. MLCL (2-16:1, 3-16:1, 4-18:1):PC (1-18:1, 2-18:1) acyltransferase, mitochondrial membrane (reversible), EC 2.3.1.23
   cardiolipin (1-18:1, 2-16:1, 3-16:1, 4-18:1) + 1-acylglycerophosphocholine (18:1) -> monolysocardiolipin (2-16:1, 3-16:1, 4-18:1) + phosphatidylcholine (1-18:1, 2-18:1)  (mitochondrial membrane)
   Genes: Q6CVM2_KLULA

527. MLCL (2-16:1, 3-16:1, 4-18:1):PC (1-18:1, 2-18:1) acyltransferase, mitochondrial membrane, EC 2.3.1.23
   monolysocardiolipin (2-16:1, 3-16:1, 4-18:1) + phosphatidylcholine (1-18:1, 2-18:1) -> cardiolipin (1-18:1, 2-16:1, 3-16:1, 4-18:1) + 1-acylglycerophosphocholine (18:1)  (mitochondrial membrane)
   Genes: Q6CVM2_KLULA

528. MLCL (1-18:1, 2-16:1, 4-18:1):PC (1-16:0, 2-16:1) acyltransferase, mitochondrial membrane (reversible), EC 2.3.1.23
   cardiolipin (1-18:1, 2-16:1, 3-16:1, 4-18:1) + 1-acylglycerophosphocholine (16:0) -> monolysocardiolipin (1-18:1, 2-16:1, 4-18:1) + phosphatidylcholine (1-16:0, 2-16:1)  (mitochondrial membrane)
   Genes: Q6CVM2_KLULA

529. MLCL (1-18:1, 2-16:1, 4-18:1):PC (1-16:1, 2-16:1) acyltransferase, mitochondrial membrane, EC 2.3.1.23
   monolysocardiolipin (1-18:1, 2-16:1, 4-18:1) + phosphatidylcholine (1-16:1, 2-16:1) -> cardiolipin (1-18:1, 2-16:1, 3-16:1, 4-18:1) + 1-acylglycerophosphocholine (16:1)  (mitochondrial membrane)
   Genes: Q6CVM2_KLULA

530. MLCL (1-18:1, 2-16:1, 4-18:1):PC (1-16:1, 2-16:1) acyltransferase, mitochondrial membrane (reversible), EC 2.3.1.23
   cardiolipin (1-18:1, 2-16:1, 3-16:1, 4-18:1) + 1-acylglycerophosphocholine (16:1) -> monolysocardiolipin (1-18:1, 2-16:1, 4-18:1) + phosphatidylcholine (1-16:1, 2-16:1)  (mitochondrial membrane)
   Genes: Q6CVM2_KLULA

531. MLCL (1-18:1, 2-16:1, 4-18:1):PC (1-18:0, 2-16:1) acyltransferase, mitochondrial membrane, EC 2.3.1.23
   monolysocardiolipin (1-18:1, 2-16:1, 4-18:1) + phosphatidylcholine (1-18:0, 2-16:1) -> cardiolipin (1-18:1, 2-16:1, 3-16:1, 4-18:1) + 1-acylglycerophosphocholine (18:0)  (mitochondrial membrane)
   Genes: Q6CVM2_KLULA

532. MLCL (1-18:1, 2-16:1, 4-18:1):PC (1-18:0, 2-16:1) acyltransferase, mitochondrial membrane (reversible), EC 2.3.1.23
   cardiolipin (1-18:1, 2-16:1, 3-16:1, 4-18:1) + 1-acylglycerophosphocholine (18:0) -> monolysocardiolipin (1-18:1, 2-16:1, 4-18:1) + phosphatidylcholine (1-18:0, 2-16:1)  (mitochondrial membrane)
   Genes: Q6CVM2_KLULA

533. MLCL (1-18:1, 2-16:1, 4-18:1):PC (1-18:1, 2-16:1) acyltransferase, mitochondrial membrane, EC 2.3.1.23
   monolysocardiolipin (1-18:1, 2-16:1, 4-18:1) + phosphatidylcholine (1-18:1, 2-16:1) -> cardiolipin (1-18:1, 2-16:1, 3-16:1, 4-18:1) + 1-acylglycerophosphocholine (18:1)  (mitochondrial membrane)
   Genes: Q6CVM2_KLULA

534. MLCL (1-18:1, 2-16:1, 4-18:1):PC (1-18:1, 2-16:1) acyltransferase, mitochondrial membrane (reversible), EC 2.3.1.23
   cardiolipin (1-18:1, 2-16:1, 3-16:1, 4-18:1) + 1-acylglycerophosphocholine (18:1) -> monolysocardiolipin (1-18:1, 2-16:1, 4-18:1) + phosphatidylcholine (1-18:1, 2-16:1)  (mitochondrial membrane)
   Genes: Q6CVM2_KLULA

535. MLCL (1-18:1, 2-16:1, 4-18:1):PC (1-16:0, 2-18:1) acyltransferase, mitochondrial membrane, EC 2.3.1.23
   monolysocardiolipin (1-18:1, 2-16:1, 4-18:1) + phosphatidylcholine (1-16:0, 2-18:1) -> 1-acylglycerophosphocholine (16:0) + cardiolipin (1-18:1, 2-16:1, 3-18:1, 4-18:1)  (mitochondrial membrane)
   Genes: Q6CVM2_KLULA

536. MLCL (2-16:1, 3-16:0, 4-16:1):PC (1-16:0, 2-16:1) acyltransferase, mitochondrial membrane (reversible), EC 2.3.1.23
   cardiolipin (1-16:1, 2-16:1, 3-16:0, 4-16:1) + 1-acylglycerophosphocholine (16:0) -> monolysocardiolipin (2-16:1, 3-16:0, 4-16:1) + phosphatidylcholine (1-16:0, 2-16:1)  (mitochondrial membrane)
   Genes: Q6CVM2_KLULA

537. MLCL (2-16:1, 3-16:0, 4-16:1):PC (1-16:1, 2-16:1) acyltransferase, mitochondrial membrane, EC 2.3.1.23
   monolysocardiolipin (2-16:1, 3-16:0, 4-16:1) + phosphatidylcholine (1-16:1, 2-16:1) -> cardiolipin (1-16:1, 2-16:1, 3-16:0, 4-16:1) + 1-acylglycerophosphocholine (16:1)  (mitochondrial membrane)
   Genes: Q6CVM2_KLULA

538. MLCL (2-16:1, 3-16:0, 4-16:1):PC (1-16:1, 2-16:1) acyltransferase, mitochondrial membrane (reversible), EC 2.3.1.23
   cardiolipin (1-16:1, 2-16:1, 3-16:0, 4-16:1) + 1-acylglycerophosphocholine (16:1) -> monolysocardiolipin (2-16:1, 3-16:0, 4-16:1) + phosphatidylcholine (1-16:1, 2-16:1)  (mitochondrial membrane)
   Genes: Q6CVM2_KLULA

539. MLCL (2-16:1, 3-16:0, 4-16:1):PC (1-18:0, 2-16:1) acyltransferase, mitochondrial membrane, EC 2.3.1.23
   monolysocardiolipin (2-16:1, 3-16:0, 4-16:1) + phosphatidylcholine (1-18:0, 2-16:1) -> cardiolipin (1-16:1, 2-16:1, 3-16:0, 4-16:1) + 1-acylglycerophosphocholine (18:0)  (mitochondrial membrane)
   Genes: Q6CVM2_KLULA

540. MLCL (2-16:1, 3-16:0, 4-16:1):PC (1-18:0, 2-16:1) acyltransferase, mitochondrial membrane (reversible), EC 2.3.1.23
   cardiolipin (1-16:1, 2-16:1, 3-16:0, 4-16:1) + 1-acylglycerophosphocholine (18:0) -> monolysocardiolipin (2-16:1, 3-16:0, 4-16:1) + phosphatidylcholine (1-18:0, 2-16:1)  (mitochondrial membrane)
   Genes: Q6CVM2_KLULA

541. MLCL (2-16:1, 3-16:0, 4-16:1):PC (1-18:1, 2-16:1) acyltransferase, mitochondrial membrane, EC 2.3.1.23
   monolysocardiolipin (2-16:1, 3-16:0, 4-16:1) + phosphatidylcholine (1-18:1, 2-16:1) -> cardiolipin (1-16:1, 2-16:1, 3-16:0, 4-16:1) + 1-acylglycerophosphocholine (18:1)  (mitochondrial membrane)
   Genes: Q6CVM2_KLULA

542. MLCL (2-16:1, 3-16:0, 4-16:1):PC (1-18:1, 2-16:1) acyltransferase, mitochondrial membrane (reversible), EC 2.3.1.23
   cardiolipin (1-16:1, 2-16:1, 3-16:0, 4-16:1) + 1-acylglycerophosphocholine (18:1) -> monolysocardiolipin (2-16:1, 3-16:0, 4-16:1) + phosphatidylcholine (1-18:1, 2-16:1)  (mitochondrial membrane)
   Genes: Q6CVM2_KLULA

543. MLCL (2-16:1, 3-16:0, 4-16:1):PC (1-16:0, 2-18:1) acyltransferase, mitochondrial membrane, EC 2.3.1.23
   monolysocardiolipin (2-16:1, 3-16:0, 4-16:1) + phosphatidylcholine (1-16:0, 2-18:1) -> cardiolipin (1-18:1, 2-16:1, 3-16:0, 4-16:1) + 1-acylglycerophosphocholine (16:0)  (mitochondrial membrane)
   Genes: Q6CVM2_KLULA

544. MLCL (2-16:1, 3-16:0, 4-16:1):PC (1-16:0, 2-18:1) acyltransferase, mitochondrial membrane (reversible), EC 2.3.1.23
   cardiolipin (1-18:1, 2-16:1, 3-16:0, 4-16:1) + 1-acylglycerophosphocholine (16:0) -> monolysocardiolipin (2-16:1, 3-16:0, 4-16:1) + phosphatidylcholine (1-16:0, 2-18:1)  (mitochondrial membrane)
   Genes: Q6CVM2_KLULA

545. MLCL (2-16:1, 3-16:0, 4-16:1):PC (1-16:1, 2-18:1) acyltransferase, mitochondrial membrane, EC 2.3.1.23
   monolysocardiolipin (2-16:1, 3-16:0, 4-16:1) + phosphatidylcholine (1-16:1, 2-18:1) -> cardiolipin (1-18:1, 2-16:1, 3-16:0, 4-16:1) + 1-acylglycerophosphocholine (16:1)  (mitochondrial membrane)
   Genes: Q6CVM2_KLULA

546. MLCL (2-16:1, 3-16:0, 4-16:1):PC (1-16:1, 2-18:1) acyltransferase, mitochondrial membrane (reversible), EC 2.3.1.23
   cardiolipin (1-18:1, 2-16:1, 3-16:0, 4-16:1) + 1-acylglycerophosphocholine (16:1) -> monolysocardiolipin (2-16:1, 3-16:0, 4-16:1) + phosphatidylcholine (1-16:1, 2-18:1)  (mitochondrial membrane)
   Genes: Q6CVM2_KLULA

547. MLCL (2-16:1, 3-16:0, 4-16:1):PC (1-18:0, 2-18:1) acyltransferase, mitochondrial membrane, EC 2.3.1.23
   monolysocardiolipin (2-16:1, 3-16:0, 4-16:1) + phosphatidylcholine (1-18:0, 2-18:1) -> cardiolipin (1-18:1, 2-16:1, 3-16:0, 4-16:1) + 1-acylglycerophosphocholine (18:0)  (mitochondrial membrane)
   Genes: Q6CVM2_KLULA

548. MLCL (2-16:1, 3-16:0, 4-16:1):PC (1-18:0, 2-18:1) acyltransferase, mitochondrial membrane (reversible), EC 2.3.1.23
   cardiolipin (1-18:1, 2-16:1, 3-16:0, 4-16:1) + 1-acylglycerophosphocholine (18:0) -> monolysocardiolipin (2-16:1, 3-16:0, 4-16:1) + phosphatidylcholine (1-18:0, 2-18:1)  (mitochondrial membrane)
   Genes: Q6CVM2_KLULA

549. MLCL (2-16:1, 3-16:0, 4-18:1):PC (1-18:0, 2-18:1) acyltransferase, mitochondrial membrane, EC 2.3.1.23
   monolysocardiolipin (2-16:1, 3-16:0, 4-18:1) + phosphatidylcholine (1-18:0, 2-18:1) -> cardiolipin (1-18:1, 2-16:1, 3-16:0, 4-18:1) + 1-acylglycerophosphocholine (18:0)  (mitochondrial membrane)
   Genes: Q6CVM2_KLULA

550. MLCL (2-16:1, 3-16:0, 4-18:1):PC (1-16:0, 2-18:1) acyltransferase, mitochondrial membrane (reversible), EC 2.3.1.23
   cardiolipin (1-18:1, 2-16:1, 3-16:0, 4-18:1) + 1-acylglycerophosphocholine (16:0) -> monolysocardiolipin (2-16:1, 3-16:0, 4-18:1) + phosphatidylcholine (1-16:0, 2-18:1)  (mitochondrial membrane)
   Genes: Q6CVM2_KLULA

551. MLCL (2-16:1, 3-16:0, 4-18:1):PC (1-16:0, 2-16:1) acyltransferase, mitochondrial membrane, EC 2.3.1.23
   monolysocardiolipin (2-16:1, 3-16:0, 4-18:1) + phosphatidylcholine (1-16:0, 2-16:1) -> cardiolipin (1-16:1, 2-16:1, 3-16:0, 4-18:1) + 1-acylglycerophosphocholine (16:0)  (mitochondrial membrane)
   Genes: Q6CVM2_KLULA

552. CL (1-16:1, 2-16:1, 3-16:0, 4-18:1) phospholipase (3-position), mitochondrial membrane, EC 3.5.1.-
   H2O + cardiolipin (1-16:1, 2-16:1, 3-16:0, 4-18:1) -> H+ + palmitate + monolysocardiolipin (1-16:1, 2-16:1, 4-18:1)  (mitochondrial membrane)
   Genes: Q6CVD3_KLULA

553. MLCL (1-16:1, 2-16:1, 4-18:1):PC (1-16:0, 2-16:1) acyltransferase, mitochondrial membrane, EC 2.3.1.23
   monolysocardiolipin (1-16:1, 2-16:1, 4-18:1) + phosphatidylcholine (1-16:0, 2-16:1) -> cardiolipin (1-16:1, 2-16:1, 3-16:1, 4-18:1) + 1-acylglycerophosphocholine (16:0)  (mitochondrial membrane)
   Genes: Q6CVM2_KLULA

554. MLCL (1-16:1, 2-16:1, 4-18:1):PC (1-16:0, 2-16:1) acyltransferase, mitochondrial membrane (reversible), EC 2.3.1.23
   cardiolipin (1-16:1, 2-16:1, 3-16:1, 4-18:1) + 1-acylglycerophosphocholine (16:0) -> monolysocardiolipin (1-16:1, 2-16:1, 4-18:1) + phosphatidylcholine (1-16:0, 2-16:1)  (mitochondrial membrane)
   Genes: Q6CVM2_KLULA

555. MLCL (1-16:1, 2-16:1, 4-18:1):PC (1-16:1, 2-16:1) acyltransferase, mitochondrial membrane, EC 2.3.1.23
   monolysocardiolipin (1-16:1, 2-16:1, 4-18:1) + phosphatidylcholine (1-16:1, 2-16:1) -> cardiolipin (1-16:1, 2-16:1, 3-16:1, 4-18:1) + 1-acylglycerophosphocholine (16:1)  (mitochondrial membrane)
   Genes: Q6CVM2_KLULA

556. MLCL (1-16:1, 2-16:1, 4-18:1):PC (1-16:1, 2-16:1) acyltransferase, mitochondrial membrane (reversible), EC 2.3.1.23
   cardiolipin (1-16:1, 2-16:1, 3-16:1, 4-18:1) + 1-acylglycerophosphocholine (16:1) -> monolysocardiolipin (1-16:1, 2-16:1, 4-18:1) + phosphatidylcholine (1-16:1, 2-16:1)  (mitochondrial membrane)
   Genes: Q6CVM2_KLULA

557. MLCL (1-16:1, 2-16:1, 4-18:1):PC (1-18:0, 2-16:1) acyltransferase, mitochondrial membrane, EC 2.3.1.23
   monolysocardiolipin (1-16:1, 2-16:1, 4-18:1) + phosphatidylcholine (1-18:0, 2-16:1) -> cardiolipin (1-16:1, 2-16:1, 3-16:1, 4-18:1) + 1-acylglycerophosphocholine (18:0)  (mitochondrial membrane)
   Genes: Q6CVM2_KLULA

558. MLCL (1-16:1, 2-16:1, 4-18:1):PC (1-18:0, 2-16:1) acyltransferase, mitochondrial membrane (reversible), EC 2.3.1.23
   cardiolipin (1-16:1, 2-16:1, 3-16:1, 4-18:1) + 1-acylglycerophosphocholine (18:0) -> monolysocardiolipin (1-16:1, 2-16:1, 4-18:1) + phosphatidylcholine (1-18:0, 2-16:1)  (mitochondrial membrane)
   Genes: Q6CVM2_KLULA

559. MLCL (1-16:1, 2-16:1, 4-18:1):PC (1-18:1, 2-16:1) acyltransferase, mitochondrial membrane, EC 2.3.1.23
   monolysocardiolipin (1-16:1, 2-16:1, 4-18:1) + phosphatidylcholine (1-18:1, 2-16:1) -> cardiolipin (1-16:1, 2-16:1, 3-16:1, 4-18:1) + 1-acylglycerophosphocholine (18:1)  (mitochondrial membrane)
   Genes: Q6CVM2_KLULA

560. MLCL (1-16:1, 2-16:1, 4-18:1):PC (1-18:1, 2-16:1) acyltransferase, mitochondrial membrane (reversible), EC 2.3.1.23
   cardiolipin (1-16:1, 2-16:1, 3-16:1, 4-18:1) + 1-acylglycerophosphocholine (18:1) -> monolysocardiolipin (1-16:1, 2-16:1, 4-18:1) + phosphatidylcholine (1-18:1, 2-16:1)  (mitochondrial membrane)
   Genes: Q6CVM2_KLULA

561. MLCL (1-16:1, 2-16:1, 4-18:1):PC (1-16:0, 2-18:1) acyltransferase, mitochondrial membrane, EC 2.3.1.23
   monolysocardiolipin (1-16:1, 2-16:1, 4-18:1) + phosphatidylcholine (1-16:0, 2-18:1) -> 1-acylglycerophosphocholine (16:0) + cardiolipin (1-16:1, 2-16:1, 3-18:1, 4-18:1)  (mitochondrial membrane)
   Genes: Q6CVM2_KLULA

562. MLCL (2-16:1, 3-16:0, 4-18:1):PC (1-16:0, 2-16:1) acyltransferase, mitochondrial membrane (reversible), EC 2.3.1.23
   cardiolipin (1-16:1, 2-16:1, 3-16:0, 4-18:1) + 1-acylglycerophosphocholine (16:0) -> monolysocardiolipin (2-16:1, 3-16:0, 4-18:1) + phosphatidylcholine (1-16:0, 2-16:1)  (mitochondrial membrane)
   Genes: Q6CVM2_KLULA

563. MLCL (2-16:1, 3-16:0, 4-18:1):PC (1-16:1, 2-16:1) acyltransferase, mitochondrial membrane, EC 2.3.1.23
   monolysocardiolipin (2-16:1, 3-16:0, 4-18:1) + phosphatidylcholine (1-16:1, 2-16:1) -> cardiolipin (1-16:1, 2-16:1, 3-16:0, 4-18:1) + 1-acylglycerophosphocholine (16:1)  (mitochondrial membrane)
   Genes: Q6CVM2_KLULA

564. MLCL (2-16:1, 3-16:0, 4-18:1):PC (1-16:1, 2-16:1) acyltransferase, mitochondrial membrane (reversible), EC 2.3.1.23
   cardiolipin (1-16:1, 2-16:1, 3-16:0, 4-18:1) + 1-acylglycerophosphocholine (16:1) -> monolysocardiolipin (2-16:1, 3-16:0, 4-18:1) + phosphatidylcholine (1-16:1, 2-16:1)  (mitochondrial membrane)
   Genes: Q6CVM2_KLULA

565. MLCL (2-16:1, 3-16:0, 4-18:1):PC (1-18:0, 2-16:1) acyltransferase, mitochondrial membrane, EC 2.3.1.23
   monolysocardiolipin (2-16:1, 3-16:0, 4-18:1) + phosphatidylcholine (1-18:0, 2-16:1) -> cardiolipin (1-16:1, 2-16:1, 3-16:0, 4-18:1) + 1-acylglycerophosphocholine (18:0)  (mitochondrial membrane)
   Genes: Q6CVM2_KLULA

566. MLCL (2-16:1, 3-16:0, 4-18:1):PC (1-18:0, 2-16:1) acyltransferase, mitochondrial membrane (reversible), EC 2.3.1.23
   cardiolipin (1-16:1, 2-16:1, 3-16:0, 4-18:1) + 1-acylglycerophosphocholine (18:0) -> monolysocardiolipin (2-16:1, 3-16:0, 4-18:1) + phosphatidylcholine (1-18:0, 2-16:1)  (mitochondrial membrane)
   Genes: Q6CVM2_KLULA

567. MLCL (2-16:1, 3-16:0, 4-18:1):PC (1-18:1, 2-16:1) acyltransferase, mitochondrial membrane, EC 2.3.1.23
   monolysocardiolipin (2-16:1, 3-16:0, 4-18:1) + phosphatidylcholine (1-18:1, 2-16:1) -> cardiolipin (1-16:1, 2-16:1, 3-16:0, 4-18:1) + 1-acylglycerophosphocholine (18:1)  (mitochondrial membrane)
   Genes: Q6CVM2_KLULA

568. MLCL (2-16:1, 3-16:0, 4-18:1):PC (1-18:1, 2-16:1) acyltransferase, mitochondrial membrane (reversible), EC 2.3.1.23
   cardiolipin (1-16:1, 2-16:1, 3-16:0, 4-18:1) + 1-acylglycerophosphocholine (18:1) -> monolysocardiolipin (2-16:1, 3-16:0, 4-18:1) + phosphatidylcholine (1-18:1, 2-16:1)  (mitochondrial membrane)
   Genes: Q6CVM2_KLULA

569. MLCL (2-16:1, 3-16:0, 4-18:1):PC (1-16:0, 2-18:1) acyltransferase, mitochondrial membrane, EC 2.3.1.23
   monolysocardiolipin (2-16:1, 3-16:0, 4-18:1) + phosphatidylcholine (1-16:0, 2-18:1) -> cardiolipin (1-18:1, 2-16:1, 3-16:0, 4-18:1) + 1-acylglycerophosphocholine (16:0)  (mitochondrial membrane)
   Genes: Q6CVM2_KLULA

570. MLCL (2-16:1, 3-16:0, 4-18:1):PC (1-16:1, 2-18:1) acyltransferase, mitochondrial membrane (reversible), EC 2.3.1.23
   cardiolipin (1-18:1, 2-16:1, 3-16:0, 4-18:1) + 1-acylglycerophosphocholine (16:1) -> monolysocardiolipin (2-16:1, 3-16:0, 4-18:1) + phosphatidylcholine (1-16:1, 2-18:1)  (mitochondrial membrane)
   Genes: Q6CVM2_KLULA

571. MLCL (2-16:1, 3-16:0, 4-18:1):PC (1-16:1, 2-18:1) acyltransferase, mitochondrial membrane, EC 2.3.1.23
   monolysocardiolipin (2-16:1, 3-16:0, 4-18:1) + phosphatidylcholine (1-16:1, 2-18:1) -> cardiolipin (1-18:1, 2-16:1, 3-16:0, 4-18:1) + 1-acylglycerophosphocholine (16:1)  (mitochondrial membrane)
   Genes: Q6CVM2_KLULA

572. MLCL (2-16:1, 3-16:0, 4-18:1):PC (1-18:0, 2-18:1) acyltransferase, mitochondrial membrane (reversible), EC 2.3.1.23
   cardiolipin (1-18:1, 2-16:1, 3-16:0, 4-18:1) + 1-acylglycerophosphocholine (18:0) -> monolysocardiolipin (2-16:1, 3-16:0, 4-18:1) + phosphatidylcholine (1-18:0, 2-18:1)  (mitochondrial membrane)
   Genes: Q6CVM2_KLULA

573. MLCL (2-18:1, 3-16:0, 4-16:1):PC (1-18:0, 2-18:1) acyltransferase, mitochondrial membrane, EC 2.3.1.23
   monolysocardiolipin (2-18:1, 3-16:0, 4-16:1) + phosphatidylcholine (1-18:0, 2-18:1) -> 1-acylglycerophosphocholine (18:0) + cardiolipin (1-18:1, 2-18:1, 3-16:0, 4-16:1)  (mitochondrial membrane)
   Genes: Q6CVM2_KLULA

574. MLCL (2-18:1, 3-16:0, 4-16:1):PC (1-18:0, 2-16:1) acyltransferase, mitochondrial membrane (reversible), EC 2.3.1.23
   cardiolipin (1-16:1, 2-18:1, 3-16:0, 4-16:1) + 1-acylglycerophosphocholine (18:0) -> monolysocardiolipin (2-18:1, 3-16:0, 4-16:1) + phosphatidylcholine (1-18:0, 2-16:1)  (mitochondrial membrane)
   Genes: Q6CVM2_KLULA

575. MLCL (2-18:1, 3-16:0, 4-16:1):PC (1-16:0, 2-16:1) acyltransferase, mitochondrial membrane, EC 2.3.1.23
   monolysocardiolipin (2-18:1, 3-16:0, 4-16:1) + phosphatidylcholine (1-16:0, 2-16:1) -> cardiolipin (1-16:1, 2-18:1, 3-16:0, 4-16:1) + 1-acylglycerophosphocholine (16:0)  (mitochondrial membrane)
   Genes: Q6CVM2_KLULA

576. CL (1-16:1, 2-18:1, 3-16:0, 4-16:1) phospholipase (3-position), mitochondrial membrane, EC 3.5.1.-
   H2O + cardiolipin (1-16:1, 2-18:1, 3-16:0, 4-16:1) -> H+ + palmitate + monolysocardiolipin (1-16:1, 2-18:1, 4-16:1)  (mitochondrial membrane)
   Genes: Q6CVD3_KLULA

577. MLCL (1-16:1, 2-18:1, 4-16:1):PC (1-16:0, 2-16:1) acyltransferase, mitochondrial membrane, EC 2.3.1.23
   monolysocardiolipin (1-16:1, 2-18:1, 4-16:1) + phosphatidylcholine (1-16:0, 2-16:1) -> cardiolipin (1-16:1, 2-18:1, 3-16:1, 4-16:1) + 1-acylglycerophosphocholine (16:0)  (mitochondrial membrane)
   Genes: Q6CVM2_KLULA

578. MLCL (2-18:1, 3-16:1, 4-16:1):PC (1-16:0, 2-16:1) acyltransferase, mitochondrial membrane (reversible), EC 2.3.1.23
   cardiolipin (1-16:1, 2-18:1, 3-16:1, 4-16:1) + 1-acylglycerophosphocholine (16:0) -> monolysocardiolipin (2-18:1, 3-16:1, 4-16:1) + phosphatidylcholine (1-16:0, 2-16:1)  (mitochondrial membrane)
   Genes: Q6CVM2_KLULA

579. MLCL (2-18:1, 3-16:1, 4-16:1):PC (1-16:0, 2-16:1) acyltransferase, mitochondrial membrane, EC 2.3.1.23
   monolysocardiolipin (2-18:1, 3-16:1, 4-16:1) + phosphatidylcholine (1-16:0, 2-16:1) -> cardiolipin (1-16:1, 2-18:1, 3-16:1, 4-16:1) + 1-acylglycerophosphocholine (16:0)  (mitochondrial membrane)
   Genes: Q6CVM2_KLULA

580. MLCL (2-18:1, 3-16:1, 4-16:1):PC (1-16:1, 2-16:1) acyltransferase, mitochondrial membrane (reversible), EC 2.3.1.23
   cardiolipin (1-16:1, 2-18:1, 3-16:1, 4-16:1) + 1-acylglycerophosphocholine (16:1) -> monolysocardiolipin (2-18:1, 3-16:1, 4-16:1) + phosphatidylcholine (1-16:1, 2-16:1)  (mitochondrial membrane)
   Genes: Q6CVM2_KLULA

581. MLCL (2-18:1, 3-16:1, 4-16:1):PC (1-16:1, 2-16:1) acyltransferase, mitochondrial membrane, EC 2.3.1.23
   monolysocardiolipin (2-18:1, 3-16:1, 4-16:1) + phosphatidylcholine (1-16:1, 2-16:1) -> cardiolipin (1-16:1, 2-18:1, 3-16:1, 4-16:1) + 1-acylglycerophosphocholine (16:1)  (mitochondrial membrane)
   Genes: Q6CVM2_KLULA

582. MLCL (2-18:1, 3-16:1, 4-16:1):PC (1-18:0, 2-16:1) acyltransferase, mitochondrial membrane (reversible), EC 2.3.1.23
   cardiolipin (1-16:1, 2-18:1, 3-16:1, 4-16:1) + 1-acylglycerophosphocholine (18:0) -> monolysocardiolipin (2-18:1, 3-16:1, 4-16:1) + phosphatidylcholine (1-18:0, 2-16:1)  (mitochondrial membrane)
   Genes: Q6CVM2_KLULA

583. MLCL (2-18:1, 3-16:1, 4-16:1):PC (1-18:0, 2-16:1) acyltransferase, mitochondrial membrane, EC 2.3.1.23
   monolysocardiolipin (2-18:1, 3-16:1, 4-16:1) + phosphatidylcholine (1-18:0, 2-16:1) -> cardiolipin (1-16:1, 2-18:1, 3-16:1, 4-16:1) + 1-acylglycerophosphocholine (18:0)  (mitochondrial membrane)
   Genes: Q6CVM2_KLULA

584. MLCL (2-18:1, 3-16:1, 4-16:1):PC (1-18:1, 2-16:1) acyltransferase, mitochondrial membrane (reversible), EC 2.3.1.23
   cardiolipin (1-16:1, 2-18:1, 3-16:1, 4-16:1) + 1-acylglycerophosphocholine (18:1) -> monolysocardiolipin (2-18:1, 3-16:1, 4-16:1) + phosphatidylcholine (1-18:1, 2-16:1)  (mitochondrial membrane)
   Genes: Q6CVM2_KLULA

585. MLCL (2-18:1, 3-16:1, 4-16:1):PC (1-18:1, 2-16:1) acyltransferase, mitochondrial membrane, EC 2.3.1.23
   monolysocardiolipin (2-18:1, 3-16:1, 4-16:1) + phosphatidylcholine (1-18:1, 2-16:1) -> cardiolipin (1-16:1, 2-18:1, 3-16:1, 4-16:1) + 1-acylglycerophosphocholine (18:1)  (mitochondrial membrane)
   Genes: Q6CVM2_KLULA

586. MLCL (1-16:1, 2-18:1, 4-16:1):PC (1-16:0, 2-16:1) acyltransferase, mitochondrial membrane (reversible), EC 2.3.1.23
   cardiolipin (1-16:1, 2-18:1, 3-16:1, 4-16:1) + 1-acylglycerophosphocholine (16:0) -> monolysocardiolipin (1-16:1, 2-18:1, 4-16:1) + phosphatidylcholine (1-16:0, 2-16:1)  (mitochondrial membrane)
   Genes: Q6CVM2_KLULA

587. MLCL (1-16:1, 2-18:1, 4-16:1):PC (1-16:1, 2-16:1) acyltransferase, mitochondrial membrane, EC 2.3.1.23
   monolysocardiolipin (1-16:1, 2-18:1, 4-16:1) + phosphatidylcholine (1-16:1, 2-16:1) -> cardiolipin (1-16:1, 2-18:1, 3-16:1, 4-16:1) + 1-acylglycerophosphocholine (16:1)  (mitochondrial membrane)
   Genes: Q6CVM2_KLULA

588. MLCL (1-16:1, 2-18:1, 4-16:1):PC (1-16:1, 2-16:1) acyltransferase, mitochondrial membrane (reversible), EC 2.3.1.23
   cardiolipin (1-16:1, 2-18:1, 3-16:1, 4-16:1) + 1-acylglycerophosphocholine (16:1) -> monolysocardiolipin (1-16:1, 2-18:1, 4-16:1) + phosphatidylcholine (1-16:1, 2-16:1)  (mitochondrial membrane)
   Genes: Q6CVM2_KLULA